Organism: Brassica oleracea
Source: MapMan bin assignment (PLAZA 5.0)

Putrescine biosynthesis (6):
BolC1t00399H, BolC3t12946H, BolC3t20839H, BolC4t27207H, BolC7t46502H, BolC9t59625H

Spermidine biosynthesis (18):
BolC1t04606H, BolC1t05902H, BolC2t06925H, BolC2t06963H, BolC2t08009H, BolC3t13369H, BolC3t13547H, BolC3t16272H, BolC5t30998H, BolC5t35080H, BolC6t35314H, BolC6t38460H, BolC7t42547H, BolC8t49859H, BolC9t57158H, BolC9t58528H, BolC9t58629H, BolC9t58954H

Conjugation (14):
BolC3t14973H, BolC3t18208H, BolC3t21222H, BolC3t21223H, BolC3t21228H, BolC4t27317H, BolC7t46181H, BolC7t46186H, BolC7t46189H, BolC7t46192H, BolC8t48155H, BolC8t51557H, BolC9t54346H, BolC9t59667H

Degradation (13):
BolC1t00935H, BolC1t02746H, BolC2t08301H, BolC2t10114H, BolC2t10118H, BolC3t13214H, BolC3t15218H, BolC3t21478H, BolC4t22048H, BolC4t28503H, BolC6t37748H, BolC7t41944H, BolC7t46178H

MapMan bin: Polyamine metabolism
Identifier: 8
Child terms with annotated genes: Polyamine metabolism > putrescine biosynthesis (6); Polyamine metabolism > spermidine biosynthesis (18); Polyamine metabolism > polyamine conjugation (14); Polyamine metabolism > polyamine degradation (13)
